Pyruvate metabolism - Nitrobacter sp. CN101
KEGG pathway nitr00620
Organism: Nitrobacter sp. CN101
Derived from the reference map by orthology, which does not show that the pathway is active here.
Only part of this genome's gene assignments is listed here.
Class: Metabolism > Carbohydrate metabolism

Reactions
  Pyruvate + Thiamin diphosphate => 2-(alpha-Hydroxyethyl)thiamine diphosphate. Pyruvate + Thiamin diphosphate <=> 2-(alpha-Hydroxyethyl)thiamine diphosphate + CO2 (R00014, EC 1.2.4.1). Catalysed by pyruvate dehydrogenase E1 component subunit beta: NvuCN101_23830.
  2-(alpha-Hydroxyethyl)thiamine diphosphate + Enzyme N6-(lipoyl)lysine <=> [Dihydrolipoyllysine-residue acetyltransferase] S-acetyldihydrolipoyllysine + Thiamin diphosphate (R03270, EC 1.2.4.1). Catalysed by pyruvate dehydrogenase E1 component subunit beta: NvuCN101_23830.
  Enzyme N6-(dihydrolipoyl)lysine <=> Enzyme N6-(lipoyl)lysine. Enzyme N6-(dihydrolipoyl)lysine + NAD+ <=> Enzyme N6-(lipoyl)lysine + NADH + H+ (R07618, EC 1.8.1.4). Catalysed by dihydrolipoyl dehydrogenase: lpdA_1 (NvuCN101_05720), lpdA_2 (NvuCN101_23870).
  Phosphoenolpyruvate => Pyruvate. ATP + Pyruvate <=> ADP + Phosphoenolpyruvate (R00200, EC 2.7.1.40). Catalysed by pyruvate kinase: pyk (NvuCN101_35650).
  Acetate <=> Acetyl adenylate. ATP + Acetate <=> Diphosphate + Acetyl adenylate (R00316, EC 6.2.1.1). Catalysed by acetyl-CoA synthetase: acs (NvuCN101_05920).
  Acetyl adenylate <=> Acetyl-CoA. Acetyl adenylate + CoA <=> AMP + Acetyl-CoA (R00236, EC 6.2.1.1). Catalysed by acetyl-CoA synthetase: acs.
  Acetyl-CoA => Malonyl-CoA. ATP + Acetyl-CoA + HCO3- <=> ADP + Orthophosphate + Malonyl-CoA (R00742, EC 6.4.1.2). Catalysed by acetyl-CoA carboxylase carboxyl transferase subunit beta: accD (NvuCN101_01920).
  Phosphoenolpyruvate => Pyruvate. Nucleoside triphosphate + Pyruvate <=> NDP + Phosphoenolpyruvate (R02320, EC 2.7.1.40). Catalysed by pyruvate kinase: pyk.
  (S)-Malate <=> Fumarate. (S)-Malate <=> Fumarate + H2O (R01082, EC 4.2.1.2). Catalysed by fumarate hydratase, class II: fumC (NvuCN101_15810).
